A KEGG organism pathway
Organism: Apibacter sp. B2966 (Prokaryotes > Bacteria > Bacteroidota > Apibacter)
Derived from the reference map by orthology, which does not show that the pathway is active here.

Reactions:
  Acetoacetyl-CoA => Acetyl-CoA. 2 Acetyl-CoA <=> CoA + Acetoacetyl-CoA (R00238, EC 2.3.1.9). Catalysed by acetyl-CoA C-acetyltransferase: G8C43_04975.
  [Dihydrolipoyllysine-residue succinyltransferase] S-glutaryldihydrolipoyllysine => Glutaryl-CoA. Glutaryl-CoA + Enzyme N6-(dihydrolipoyl)lysine <=> CoA + [Dihydrolipoyllysine-residue succinyltransferase] S-glutaryldihydrolipoyllysine (R02571, EC 2.3.1.61). Catalysed by 2-oxoglutarate dehydrogenase E2 component (dihydrolipoamide succinyltransferase): G8C43_01060, odhB (G8C43_02635).
  Enzyme N6-(dihydrolipoyl)lysine => Enzyme N6-(lipoyl)lysine. Enzyme N6-(dihydrolipoyl)lysine + NAD+ <=> Enzyme N6-(lipoyl)lysine + NADH + H+ (R07618, EC 1.8.1.4). Catalysed by dihydrolipoyl dehydrogenase: lpdA (G8C43_01815), lpdA (G8C43_04190).

The pathway described above: Lysine degradation - Apibacter sp. B2966
KEGG pathway apib00310
Class: Metabolism > Amino acid metabolism
